Redox homeostasis > thiol-based redox regulation > peroxiredoxin activities
Oryza sativa ssp. japonica, MapMan bin assignment (PLAZA 5.0)

Identifier: 10.4.2
Parent bin: Redox homeostasis > thiol-based redox regulation
Child terms with annotated genes: Redox homeostasis > thiol-based redox regulation > peroxiredoxin activities > typical 2-Cys peroxiredoxin (2-CysPrx) (1); Redox homeostasis > thiol-based redox regulation > peroxiredoxin activities > atypical 2-Cys peroxiredoxin (PrxQ) (1); Redox homeostasis > thiol-based redox regulation > peroxiredoxin activities > 1-Cys peroxiredoxin (1-CysPrx) (2); Redox homeostasis > thiol-based redox regulation > peroxiredoxin activities > type-2 peroxiredoxin (PrxII) (4)

Redox homeostasis > thiol-based redox regulation > peroxiredoxin activities > typical 2-Cys peroxiredoxin (2-CysPrx) (1):
- LOC4329578 (2-Cys peroxiredoxin BAS1, chloroplastic-like)

Redox homeostasis > thiol-based redox regulation > peroxiredoxin activities > atypical 2-Cys peroxiredoxin (PrxQ) (1):
LOC4340391

Redox homeostasis > thiol-based redox regulation > peroxiredoxin activities > 1-Cys peroxiredoxin (1-CysPrx) (2):
LOC4344045 LOC4344046

Redox homeostasis > thiol-based redox regulation > peroxiredoxin activities > type-2 peroxiredoxin (PrxII) (4):
- LOC4324376 (peroxiredoxin-2F, mitochondrial-like)
- LOC4325511 (peroxiredoxin-2C-like)
- LOC4328586 (peroxiredoxin-2E-2, chloroplastic-like)
- LOC4341570 (peroxiredoxin-2E-1, chloroplastic-like)
